One subsystem of Path2Models BMID000000141289, a genome-scale metabolic model of Alteromonas macleodii (strain DSM 17117 / Deep ecotype): 3 reactions and 3 genes.
The model assigns no subsystems; reactions are grouped by the KEGG pathway of their KEGG reaction, so a group may be only a fragment of its pathway. Arrows are two-way because the pipeline did not curate directions.

1. D-alanine:D-alanine ligase (ADP-forming), EC 6.3.2.4
   H(+) + D-alanyl-D-alanine + ADP + phosphate <=> 2 D-alanine zwitterion + ATP  (intracellular)
   Genes: MADE_1015140
   KEGG R01150

2. D-Alanine:2-oxoglutarate aminotransferase, EC 2.6.1.21
   pyruvate + D-glutamate <=> D-alanine zwitterion + 2-oxoglutarate  (intracellular)
   Genes: MADE_1013355
   KEGG R01148

3. alanine racemase, EC 5.1.1.1
   D-alanine zwitterion <=> L-alanine zwitterion  (intracellular)
   Genes: MADE_1002985
   KEGG R00401

Subsystem: D-Alanine metabolism